Organism: Pan paniscus
Source: Rat Genome Database Pathway Ontology annotations
Evidence codes: ISO sequence orthology

Genes annotated directly (1):
- CXCL8: ISO from PID; ISO PMID:26965496

Pathway: chemokine (C-X-C motif) ligand 8 signaling pathway
Chemokine (C-X-C) ligand 8, also known as interleukin-8 (Il-8), although a chemokine, engages receptor 1 and 2 to promote angiogenic effects.
Identifier: PW:0000978
Synonyms: Cxcl8 signaling pathway
Parent terms: is a CXC chemokine ELR(+) subgroup mediated signaling pathway
